# Protein modification > phosphorylation > CK protein kinase superfamily

Organism: Marchantia polymorpha
Source: MapMan bin assignment (MapMan store resource 538)

Protein modification > phosphorylation > CK protein kinase superfamily > protein kinase (CKL) (1):
- mapoly0145s0026

Protein modification > phosphorylation > CK protein kinase superfamily > protein kinase (MLK) (1):
mapoly0030s0052

Identifier: 18.4.4
Parent bin: Protein modification > phosphorylation
Child terms with annotated genes: Protein modification > phosphorylation > CK protein kinase superfamily > protein kinase (CKL) (1); Protein modification > phosphorylation > CK protein kinase superfamily > protein kinase (MLK) (1)
